Organism: Cyclobacterium qasimii. Proteins placed by automatic annotation (unreviewed entries).

Sub-pathway: L-serine from 3-phospho-D-glycerate
Step 1 of 3: phosphoglycerate dehydrogenase (EC 1.1.1.95); 2-oxoglutarate reductase (EC 1.1.1.399). Genes: CQA01_28210 (A0A512CDL9)
  (2R)-3-phosphoglycerate + NAD(+) = 3-phosphooxypyruvate + NADH + H(+) [RHEA:12641]
  (R)-2-hydroxyglutarate + NAD(+) = 2-oxoglutarate + NADH + H(+) [RHEA:49612]
Step 2 of 3: phosphoserine transaminase (EC 2.6.1.52). Genes: CQA01_17300 (A0A512CAG2)
  O-phospho-L-serine + 2-oxoglutarate = 3-phosphooxypyruvate + L-glutamate [RHEA:14329]
  4-(phosphooxy)-L-threonine + 2-oxoglutarate = (R)-3-hydroxy-2-oxo-4-phosphooxybutanoate + L-glutamate [RHEA:16573]

Pathway: L-serine biosynthesis (amino-acid biosynthesis) in Cyclobacterium qasimii.
